# Photosynthesis > photophosphorylation > chlororespiration > NADH dehydrogenase-like (NDH) complex > lumen subcomplex L > component PnsL5

Organism: Cucumis sativus
Source: MapMan bin assignment (MapMan store resource 536)

Genes assigned to this bin (1):
- csav3_6g007990

Identifier: 1.1.8.1.4.5
Parent bin: Photosynthesis > photophosphorylation > chlororespiration > NADH dehydrogenase-like (NDH) complex > lumen subcomplex L
